Protein pupylation in Pedococcus dokdonensis

Class: Protein modification. Proteins placed by automatic annotation (unreviewed entries).

Other members. Genes: pafA (SAMN04489867_1040, A0A1H0NUP1)
